Glycerophospholipid metabolism in Bacillus litoralis C44
Subsystem of EMBL GEMs Bacillus litoralis C44, a genome-scale metabolic model of Bacillus litoralis C44. It holds 84 reactions and 11 genes.
The model file names no subsystems; reactions are grouped by the subsystem or pathway that their identifiers have in BiGG, VMH, KEGG or MetaCyc, so a group may be only a fragment of its pathway.

1. Acyl-(acyl carrier protein):phosphate acyltransferase (C14:1)
   H+ + Phosphate + Cis-tetradec-7-enoyl-[acyl-carrier protein] (n-C14:1) -> Acyl carrier protein + Tetradecanoyl-phosphate (n-C14:1)  (cytosol)

2. Acyl-phosphate:glycerol-3-phosphate acyltransferase (C14:1)
   Glycerol 3-phosphate + Tetradecanoyl-phosphate (n-C14:1) -> 1-tetradec-7-enoyl-sn-glycerol 3-phosphate + H+ + Phosphate  (cytosol)
   Genes: WP_066340583.1

3. 1-tetradec-7-enoyl-sn-glycerol 3-phosphate O-acyltransferase (n-C14:1), EC 2.3.1.51
   1-tetradec-7-enoyl-sn-glycerol 3-phosphate + Cis-tetradec-7-enoyl-[acyl-carrier protein] (n-C14:1) -> Acyl carrier protein + 1,2-ditetradec-7-enoyl-sn-glycerol 3-phosphate  (cytosol)

4. CDP-diacylglycerol synthetase (n-C14:1), EC 2.7.7.41
   CTP + H+ + 1,2-ditetradec-7-enoyl-sn-glycerol 3-phosphate -> CDP-1,2-ditetradec-7-enoylglycerol + Diphosphate  (cytosol)
   Genes: WP_066336960.1

5. Phosphatidylglycerol synthase (n-C14:1)
   CDP-1,2-ditetradec-7-enoylglycerol + Glycerol 3-phosphate -> CMP + H+ + Phosphatidylglycerophosphate (ditetradec-7-enoyl, n-C14:1)  (cytosol)

6. Phosphatidylglycerol phosphate phosphatase (n-C14:1)
   H2O + Phosphatidylglycerophosphate (ditetradec-7-enoyl, n-C14:1) -> Phosphatidylglycerol (ditetradec-7-enoyl, n-C14:1) + Phosphate  (cytosol)

7. Diacylglycerol kinase (n-C14:0)
   1,2-Diacyl-sn-glycerol (ditetradecanoyl, n-C14:0) + ATP -> ADP + H+ + 1,2-ditetradecanoyl-sn-glycerol 3-phosphate  (cytosol)
   Genes: WP_066333648.1

8. CDP-diacylglycerol synthetase (n-C14:0), EC 2.7.7.41
   CTP + H+ + 1,2-ditetradecanoyl-sn-glycerol 3-phosphate -> CDP-1,2-ditetradecanoylglycerol + Diphosphate  (cytosol)
   Genes: WP_066326779.1 or WP_066336960.1

9. Phosphatidylserine syntase (n-C14:0)
   CDP-1,2-ditetradecanoylglycerol + L-Serine -> CMP + H+ + Phosphatidylserine (ditetradecanoyl, n-C14:0)  (cytosol)

10. Phosphatidylserine decarboxylase (n-C14:0)
   H+ + Phosphatidylserine (ditetradecanoyl, n-C14:0) -> CO2 + Phosphatidylethanolamine (ditetradecanoyl, n-C14:0)  (cytosol)

11. Diacylglycerol kinase (n-C14:1)
   1,2-Diacyl-sn-glycerol (ditetradec-7-enoyl, n-C14:1) + ATP -> ADP + H+ + 1,2-ditetradec-7-enoyl-sn-glycerol 3-phosphate  (cytosol)
   Genes: WP_066333648.1

12. Diacylglycerol kinase (n-C16:1)
   1,2-Diacyl-sn-glycerol (dihexadec-9-enoyl, n-C16:1) + ATP -> ADP + H+ + 1,2-dihexadec-9-enoyl-sn-glycerol 3-phosphate  (cytosol)
   Genes: WP_066333648.1

13. CDP-diacylglycerol synthetase (n-C16:1), EC 2.7.7.41
   CTP + H+ + 1,2-dihexadec-9-enoyl-sn-glycerol 3-phosphate -> CDP-1,2-dihexadec-9-enoylglycerol + Diphosphate  (cytosol)
   Genes: WP_066326779.1 or WP_066336960.1

14. CDP-Diacylglycerol pyrophostatase (n-C16:1), EC 3.6.1.26
   CDP-1,2-dihexadec-9-enoylglycerol + H2O -> CMP + 2 H+ + 1,2-dihexadec-9-enoyl-sn-glycerol 3-phosphate  (cytosol)

15. Phosphatidylglycerol synthase (n-C16:1), EC 2.7.8.5
   CDP-1,2-dihexadec-9-enoylglycerol + Glycerol 3-phosphate -> CMP + H+ + Phosphatidylglycerophosphate (dihexadec-9-enoyl, n-C16:1)  (cytosol)

16. Phosphatidylglycerol phosphate phosphatase (n-C16:1), EC 3.1.3.27
   H2O + Phosphatidylglycerophosphate (dihexadec-9-enoyl, n-C16:1) -> Phosphatidylglycerol (dihexadec-9-enoyl, n-C16:1) + Phosphate  (cytosol)

17. Glycerophosphodiester phosphodiesterase (Glycerophosphoglycerol), EC 3.1.4.46
   Glycerophosphoglycerol + H2O -> Glycerol + Glycerol 3-phosphate + H+  (cytosol)
   Genes: WP_066333998.1 or WP_083964635.1

18. Glycerol-3-phosphate acyltransferase (C12:0), EC 2.3.1.15
   Dodecanoyl-ACP (n-C12:0ACP) + Glycerol 3-phosphate -> 1-dodecanoyl-sn-glycerol 3-phosphate + Acyl carrier protein  (cytosol)
   Genes: WP_066337853.1

19. 1-tetradecanoyl-sn-glycerol 3-phosphate O-acyltransferase (n-C12:0), EC 2.3.1.51
   1-dodecanoyl-sn-glycerol 3-phosphate + Dodecanoyl-ACP (n-C12:0ACP) -> Acyl carrier protein + 1,2-didodecanoyl-sn-glycerol 3-phosphate  (cytosol)

20. CDP-diacylglycerol synthetase (n-C12:0), EC 2.7.7.41
   CTP + H+ + 1,2-didodecanoyl-sn-glycerol 3-phosphate -> CDP-1,2-didodecanoylglycerol + Diphosphate  (cytosol)
   Genes: WP_066326779.1 or WP_066336960.1

21. Phosphatidylglycerol synthase (n-C12:0), EC 2.7.8.5
   CDP-1,2-didodecanoylglycerol + Glycerol 3-phosphate -> CMP + H+ + Phosphatidylglycerophosphate (didodecanoyl, n-C12:0)  (cytosol)

22. Phosphatidylglycerol phosphate phosphatase (n-C14:0), EC 3.1.3.27
   H2O + Phosphatidylglycerophosphate (didodecanoyl, n-C12:0) -> Phosphatidylglycerol (didodecanoyl, n-C12:0) + Phosphate  (cytosol)

23. Phosphatidate phosphatase (n-C12:0)
   H2O + 1,2-didodecanoyl-sn-glycerol 3-phosphate -> 1,2-Diacyl-sn-glycerol (didodecanoyl, n-C12:0) + Phosphate  (cytosol)

24. Diacylglycerol kinase (n-C12:0)
   1,2-Diacyl-sn-glycerol (didodecanoyl, n-C12:0) + ATP -> ADP + H+ + 1,2-didodecanoyl-sn-glycerol 3-phosphate  (cytosol)
   Genes: WP_066333648.1

25. Glycerol-3-phosphate acyltransferase (C14:0), EC 2.3.1.15
   Glycerol 3-phosphate + Myristoyl-ACP (n-C14:0ACP) -> 1-tetradecanoyl-sn-glycerol 3-phosphate + Acyl carrier protein  (cytosol)
   Genes: WP_066337853.1

26. 1-tetradecanoyl-sn-glycerol 3-phosphate O-acyltransferase (n-C14:0), EC 2.3.1.51
   1-tetradecanoyl-sn-glycerol 3-phosphate + Myristoyl-ACP (n-C14:0ACP) -> Acyl carrier protein + 1,2-ditetradecanoyl-sn-glycerol 3-phosphate  (cytosol)

27. Glycerol-3-phosphate acyltransferase (C16:0), EC 2.3.1.15
   Glycerol 3-phosphate + Palmitoyl-ACP (n-C16:0ACP) -> 1-hexadecanoyl-sn-glycerol 3-phosphate + Acyl carrier protein  (cytosol)
   Genes: WP_066337853.1 or WP_066340583.1

28. 1-hexadecanoyl-sn-glycerol 3-phosphate O-acyltransferase (n-C16:0), EC 2.3.1.51
   1-hexadecanoyl-sn-glycerol 3-phosphate + Palmitoyl-ACP (n-C16:0ACP) -> Acyl carrier protein + 1,2-dihexadecanoyl-sn-glycerol 3-phosphate  (cytosol)
   Genes: WP_066332043.1

29. CDP-diacylglycerol synthetase (n-C16:0), EC 2.7.7.41
   CTP + H+ + 1,2-dihexadecanoyl-sn-glycerol 3-phosphate -> CDP-1,2-dihexadecanoylglycerol + Diphosphate  (cytosol)
   Genes: WP_066326779.1 or WP_066336960.1

30. Phosphatidylglycerol synthase (n-C16:0), EC 2.7.8.5
   CDP-1,2-dihexadecanoylglycerol + Glycerol 3-phosphate -> CMP + H+ + Phosphatidylglycerophosphate (dihexadecanoyl, n-C16:0)  (cytosol)

31. Phosphatidylglycerol phosphate phosphatase (n-C16:0), EC 3.1.3.27
   H2O + Phosphatidylglycerophosphate (dihexadecanoyl, n-C16:0) -> Phosphatidylglycerol (dihexadecanoyl, n-C16:0) + Phosphate  (cytosol)

32. Phosphatidate phosphatase (n-C16:0), EC 3.1.3.4
   H2O + 1,2-dihexadecanoyl-sn-glycerol 3-phosphate -> 1,2-Diacyl-sn-glycerol (dihexadecanoyl, n-C16:0) + Phosphate  (cytosol)

33. Diacylglycerol kinase (n-C16:0), EC 2.7.1.107
   1,2-Diacyl-sn-glycerol (dihexadecanoyl, n-C16:0) + ATP -> ADP + H+ + 1,2-dihexadecanoyl-sn-glycerol 3-phosphate  (cytosol)
   Genes: WP_066333648.1

34. Glycerol-3-phosphate acyltransferase (C16:1), EC 2.3.1.15
   Glycerol 3-phosphate + Cis-hexadec-9-enoyl-[acyl-carrier protein] (n-C16:1) -> 1-hexadec-9-enoyl-sn-glycerol 3-phosphate + Acyl carrier protein  (cytosol)
   Genes: WP_066337853.1 or WP_066340583.1

35. 1-hexadec-7-enoyl-sn-glycerol 3-phosphate O-acyltransferase (n-C16:1), EC 2.3.1.51
   1-hexadec-9-enoyl-sn-glycerol 3-phosphate + Cis-hexadec-9-enoyl-[acyl-carrier protein] (n-C16:1) -> Acyl carrier protein + 1,2-dihexadec-9-enoyl-sn-glycerol 3-phosphate  (cytosol)
   Genes: WP_066332043.1

36. Glycerol-3-phosphate acyltransferase (C18:0), EC 2.3.1.15
   Glycerol 3-phosphate + Octadecanoyl-ACP (n-C18:0ACP) -> 1-octadecanoyl-sn-glycerol 3-phosphate + Acyl carrier protein  (cytosol)
   Genes: WP_066337853.1 or WP_066340583.1

37. 1-octadecanoyl-sn-glycerol 3-phosphate O-acyltransferase (n-C18:0), EC 2.3.1.51
   1-octadecanoyl-sn-glycerol 3-phosphate + Octadecanoyl-ACP (n-C18:0ACP) -> Acyl carrier protein + 1,2-dioctadecanoyl-sn-glycerol 3-phosphate  (cytosol)
   Genes: WP_066332043.1

38. Phosphatidate phosphatase (n-C18:0)
   H2O + 1,2-dioctadecanoyl-sn-glycerol 3-phosphate -> 1,2-Diacyl-sn-glycerol (dioctadecanoyl, n-C18:0) + Phosphate  (cytosol)

39. Diacylglycerol kinase (n-C18:0)
   1,2-Diacyl-sn-glycerol (dioctadecanoyl, n-C18:0) + ATP -> ADP + H+ + 1,2-dioctadecanoyl-sn-glycerol 3-phosphate  (cytosol)
   Genes: WP_066333648.1

40. Glycerol-3-phosphate acyltransferase (C18:1), EC 2.3.1.15
   Glycerol 3-phosphate + Cis-octadec-11-enoyl-[acyl-carrier protein] (n-C18:1) -> 1-octadec-11-enoyl-sn-glycerol 3-phosphate + Acyl carrier protein  (cytosol)
   Genes: WP_066337853.1 or WP_066340583.1

41. 1-octadec-7-enoyl-sn-glycerol 3-phosphate O-acyltransferase (n-C18:1), EC 2.3.1.51
   1-octadec-11-enoyl-sn-glycerol 3-phosphate + Cis-octadec-11-enoyl-[acyl-carrier protein] (n-C18:1) -> Acyl carrier protein + 1,2-dioctadec-11-enoyl-sn-glycerol 3-phosphate  (cytosol)
   Genes: WP_066332043.1

42. CDP-diacylglycerol synthetase (n-C18:1), EC 2.7.7.41
   CTP + H+ + 1,2-dioctadec-11-enoyl-sn-glycerol 3-phosphate -> CDP-1,2-dioctadec-11-enoylglycerol + Diphosphate  (cytosol)
   Genes: WP_066326779.1 or WP_066336960.1

43. Phosphatidylglycerol synthase (n-C18:1), EC 2.7.8.5
   CDP-1,2-dioctadec-11-enoylglycerol + Glycerol 3-phosphate -> CMP + H+ + Phosphatidylglycerophosphate (dioctadec-11-enoyl, n-C18:1)  (cytosol)

44. Phosphatidylglycerol phosphate phosphatase (n-C18:1), EC 3.1.3.27
   H2O + Phosphatidylglycerophosphate (dioctadec-11-enoyl, n-C18:1) -> Phosphatidylglycerol (dioctadec-11-enoyl, n-C18:1) + Phosphate  (cytosol)

45. Phosphatidylserine syntase (n-C18:1), EC 2.7.8.8
   CDP-1,2-dioctadec-11-enoylglycerol + L-Serine -> CMP + H+ + Phosphatidylserine (dioctadec-11-enoyl, n-C18:1)  (cytosol)

46. Phosphatidylserine decarboxylase (n-C18:1), EC 4.1.1.65
   H+ + Phosphatidylserine (dioctadec-11-enoyl, n-C18:1) -> CO2 + Phosphatidylethanolamine (dioctadec-11-enoyl, n-C18:1)  (cytosol)

47. Phosphatidate phosphatase (n-C18:1)
   H2O + 1,2-dioctadec-11-enoyl-sn-glycerol 3-phosphate -> 1,2-Diacyl-sn-glycerol (dioctadec-11-enoyl, n-C18:1) + Phosphate  (cytosol)

48. Diacylglycerol kinase (n-C18:1)
   1,2-Diacyl-sn-glycerol (dioctadec-11-enoyl, n-C18:1) + ATP -> ADP + H+ + 1,2-dioctadec-11-enoyl-sn-glycerol 3-phosphate  (cytosol)
   Genes: WP_066333648.1

49. Glycerol-3-phosphate dehydrogenase (NAD), EC 1.1.1.94
   Glycerol 3-phosphate + NAD+ <-> Dihydroxyacetone phosphate + H+ + NADH  (cytosol)
   Genes: WP_066332001.1

50. Glycerol 3 phosphate dehydrogenase  menaquinone 7
   Glycerol 3-phosphate + Menaquinone 7 -> Dihydroxyacetone phosphate + Menaquinol 7  (cytosol)
   Genes: WP_066332293.1

51. Phosphatidate phosphatase (periplasmic, n-C14:0)
   H2O + 1,2-ditetradecanoyl-sn-glycerol 3-phosphate -> 1,2-Diacyl-sn-glycerol (ditetradecanoyl, n-C14:0) + Phosphate  (periplasm)

52. Phosphatidate phosphatase (periplasmic, n-C14:1)
   H2O + 1,2-ditetradec-7-enoyl-sn-glycerol 3-phosphate -> 1,2-Diacyl-sn-glycerol (ditetradec-7-enoyl, n-C14:1) + Phosphate  (periplasm)

53. Phosphatidate phosphatase (periplasmic, n-C16:1)
   H2O + 1,2-dihexadec-9-enoyl-sn-glycerol 3-phosphate -> 1,2-Diacyl-sn-glycerol (dihexadec-9-enoyl, n-C16:1) + Phosphate  (periplasm)

54. Phosphatidylglycerol phosphate phosphatase (periplasm, n-C14:0), EC 3.1.3.27
   H2O + Phosphatidylglycerophosphate (didodecanoyl, n-C12:0) -> Phosphatidylglycerol (didodecanoyl, n-C12:0) + Phosphate  (periplasm)

55. Phospholipase A2 (phosphatidylglycerol, n-C12:0) (periplasm)
   H2O + Phosphatidylglycerol (didodecanoyl, n-C12:0) -> 1-Acyl-sn-glycero-3-phosphoglycerol (n-C12:0) + Dodecanoate (n-C12:0) + H+  (periplasm)

56. Lysophospholipase L1 (2-acylglycerophosphoglycerol, n-C12:0) (periplasm)
   1-Acyl-sn-glycero-3-phosphoglycerol (n-C12:0) + H2O -> Dodecanoate (n-C12:0) + Glycerophosphoglycerol + H+  (periplasm)
   Genes: WP_066325061.1

57. Glycerophosphodiester phosphodiesterase (Glycerophosphoglycerol), EC 3.1.4.46
   Glycerophosphoglycerol + H2O -> Glycerol + Glycerol 3-phosphate + H+  (periplasm)

58. Phosphatidylglycerol phosphate phosphatase (periplasm, n-C14:1)
   H2O + Phosphatidylglycerophosphate (ditetradec-7-enoyl, n-C14:1) -> Phosphatidylglycerol (ditetradec-7-enoyl, n-C14:1) + Phosphate  (periplasm)

59. Phospholipase A2 (phosphatidylglycerol, n-C14:1) (periplasm)
   H2O + Phosphatidylglycerol (ditetradec-7-enoyl, n-C14:1) -> 1-Acyl-sn-glycero-3-phosphoglycerol (n-C14:1) + H+ + Tetradecenoate (n-C14:1)  (periplasm)

60. Lysophospholipase L1 (2-acylglycerophosphoglycerol, n-C14:1) (periplasm)
   1-Acyl-sn-glycero-3-phosphoglycerol (n-C14:1) + H2O -> Glycerophosphoglycerol + H+ + Tetradecenoate (n-C14:1)  (periplasm)
   Genes: WP_066325061.1

61. Phosphatidylglycerol phosphate phosphatase (periplasm, n-C16:0), EC 3.1.3.27
   H2O + Phosphatidylglycerophosphate (dihexadecanoyl, n-C16:0) -> Phosphatidylglycerol (dihexadecanoyl, n-C16:0) + Phosphate  (periplasm)

62. Phospholipase A2 (phosphatidylglycerol, n-C16:0) (periplasm)
   H2O + Phosphatidylglycerol (dihexadecanoyl, n-C16:0) -> 1-Acyl-sn-glycero-3-phosphoglycerol (n-C16:0) + H+ + Hexadecanoate (n-C16:0)  (periplasm)

63. Lysophospholipase L1 (2-acylglycerophosphoglycerol, n-C16:0) (periplasm)
   1-Acyl-sn-glycero-3-phosphoglycerol (n-C16:0) + H2O -> Glycerophosphoglycerol + H+ + Hexadecanoate (n-C16:0)  (periplasm)
   Genes: WP_066325061.1

64. Phosphatidylglycerol phosphate phosphatase (periplasm, n-C18:1), EC 3.1.3.27
   H2O + Phosphatidylglycerophosphate (dioctadec-11-enoyl, n-C18:1) -> Phosphatidylglycerol (dioctadec-11-enoyl, n-C18:1) + Phosphate  (periplasm)

65. Phospholipase A2 (phosphatidylglycerol, n-C18:1) (periplasm)
   H2O + Phosphatidylglycerol (dioctadec-11-enoyl, n-C18:1) -> 1-Acyl-sn-glycero-3-phosphoglycerol (n-C18:1) + H+ + Octadecenoate (n-C18:1)  (periplasm)

66. Lysophospholipase L1 (2-acylglycerophosphoglycerol, n-C18:1) (periplasm)
   1-Acyl-sn-glycero-3-phosphoglycerol (n-C18:1) + H2O -> Glycerophosphoglycerol + H+ + Octadecenoate (n-C18:1)  (periplasm)
   Genes: WP_066325061.1

67. Phospholipase A2 (phosphatidate, n-C12:0) (periplasm), EC 3.1.1.4
   H2O + 1,2-didodecanoyl-sn-glycerol 3-phosphate -> 1-dodecanoyl-sn-glycerol 3-phosphate + Dodecanoate (n-C12:0) + H+  (periplasm)

68. Lysophospholipase L1 (2-acylglycerophosphotidate, n-C12:0) (periplasm), EC 3.1.1.5
   1-dodecanoyl-sn-glycerol 3-phosphate + H2O -> Dodecanoate (n-C12:0) + Glycerol 3-phosphate + H+  (periplasm)
   Genes: WP_066325061.1

69. Phospholipase A2 (phosphatidate, n-C14:0) (periplasm), EC 3.1.1.4
   H2O + 1,2-ditetradecanoyl-sn-glycerol 3-phosphate -> 1-tetradecanoyl-sn-glycerol 3-phosphate + H+ + Tetradecanoate (n-C14:0)  (periplasm)

70. Lysophospholipase L1 (2-acylglycerophosphotidate, n-C14:0) (periplasm), EC 3.1.1.5
   1-tetradecanoyl-sn-glycerol 3-phosphate + H2O -> Glycerol 3-phosphate + H+ + Tetradecanoate (n-C14:0)  (periplasm)
   Genes: WP_066325061.1

71. Phospholipase A2 (phosphatidate, n-C16:0) (periplasm), EC 3.1.1.4
   H2O + 1,2-dihexadecanoyl-sn-glycerol 3-phosphate -> 1-hexadecanoyl-sn-glycerol 3-phosphate + H+ + Hexadecanoate (n-C16:0)  (periplasm)

72. Lysophospholipase L1 (2-acylglycerophosphotidate, n-C16:0) (periplasm), EC 3.1.1.5
   1-hexadecanoyl-sn-glycerol 3-phosphate + H2O -> Glycerol 3-phosphate + H+ + Hexadecanoate (n-C16:0)  (periplasm)
   Genes: WP_066325061.1

73. Phospholipase A2 (phosphatidate, n-C16:1) (periplasm)
   H2O + 1,2-dihexadec-9-enoyl-sn-glycerol 3-phosphate -> 1-hexadec-9-enoyl-sn-glycerol 3-phosphate + H+ + Hexadecenoate (n-C16:1)  (periplasm)

74. Lysophospholipase L1 (2-acylglycerophosphotidate, n-C16:1) (periplasm)
   1-hexadec-9-enoyl-sn-glycerol 3-phosphate + H2O -> Glycerol 3-phosphate + H+ + Hexadecenoate (n-C16:1)  (periplasm)
   Genes: WP_066325061.1

75. Phospholipase A2 (phosphatidate, n-C18:0) (periplasm), EC 3.1.1.4
   H2O + 1,2-dioctadecanoyl-sn-glycerol 3-phosphate -> 1-octadecanoyl-sn-glycerol 3-phosphate + H+ + Octadecanoate (n-C18:0)  (periplasm)

76. Lysophospholipase L1 (2-acylglycerophosphotidate, n-C18:0) (periplasm), EC 3.1.1.5
   1-octadecanoyl-sn-glycerol 3-phosphate + H2O -> Glycerol 3-phosphate + H+ + Octadecanoate (n-C18:0)  (periplasm)
   Genes: WP_066325061.1

77. Phospholipase A2 (phosphatidate, n-C18:1) (periplasm)
   H2O + 1,2-dioctadec-11-enoyl-sn-glycerol 3-phosphate -> 1-octadec-11-enoyl-sn-glycerol 3-phosphate + H+ + Octadecenoate (n-C18:1)  (periplasm)

78. Lysophospholipase L1 (2-acylglycerophosphotidate, n-C18:1) (periplasm)
   1-octadec-11-enoyl-sn-glycerol 3-phosphate + H2O -> Glycerol 3-phosphate + H+ + Octadecenoate (n-C18:1)  (periplasm)
   Genes: WP_066325061.1

79. Phospholipase A2 (phosphatidylethanolamine, n-C14:0) (periplasm)
   H2O + Phosphatidylethanolamine (ditetradecanoyl, n-C14:0) -> 1-Acyl-sn-glycero-3-phosphoethanolamine (n-C14:0) + H+ + Tetradecanoate (n-C14:0)  (periplasm)

80. Lysophospholipase L1 (2-acylglycerophosphoethanolamine, n-C14:0) (periplasm)
   1-Acyl-sn-glycero-3-phosphoethanolamine (n-C14:0) + H2O -> Sn-Glycero-3-phosphoethanolamine + H+ + Tetradecanoate (n-C14:0)  (periplasm)
   Genes: WP_066325061.1

81. Phospholipase A2 (phosphatidylethanolamine, n-C18:1) (periplasm)
   H2O + Phosphatidylethanolamine (dioctadec-11-enoyl, n-C18:1) -> 1-Acyl-sn-glycero-3-phosphoethanolamine (n-C18:1) + H+ + Octadecenoate (n-C18:1)  (periplasm)

82. Lysophospholipase L1 (2-acylglycerophosphoethanolamine, n-C18:1) (periplasm)
   1-Acyl-sn-glycero-3-phosphoethanolamine (n-C18:1) + H2O -> Sn-Glycero-3-phosphoethanolamine + H+ + Octadecenoate (n-C18:1)  (periplasm)
   Genes: WP_066325061.1

83. Phospholipase A2 (phosphatidylglycerol, n-C16:1) (periplasm)
   H2O + Phosphatidylglycerol (dihexadec-9-enoyl, n-C16:1) -> 1-Acyl-sn-glycero-3-phosphoglycerol (n-C16:1) + H+ + Hexadecenoate (n-C16:1)  (periplasm)

84. Lysophospholipase L1 (2-acylglycerophosphoglycerol, n-C16:1) (periplasm)
   1-Acyl-sn-glycero-3-phosphoglycerol (n-C16:1) + H2O -> Glycerophosphoglycerol + H+ + Hexadecenoate (n-C16:1)  (periplasm)
   Genes: WP_066325061.1